Pathway: Lysine degradation - Methyloprofundus sp. INp10_methR40d
KEGG pathway mein00310
Organism: Methyloprofundus sp. INp10_methR40d (Prokaryotes > Bacteria > other Gammaproteobacteria > Methyloprofundus)
Derived from the reference map by orthology, which does not show that the pathway is active here.
Class: Metabolism > Amino acid metabolism

## Reactions
- [Dihydrolipoyllysine-residue succinyltransferase] S-glutaryldihydrolipoyllysine => Glutaryl-CoA. Glutaryl-CoA + Enzyme N6-(dihydrolipoyl)lysine <=> CoA + [Dihydrolipoyllysine-residue succinyltransferase] S-glutaryldihydrolipoyllysine (R02571, EC 2.3.1.61). Catalysed by 2-oxoglutarate dehydrogenase E2 component (dihydrolipoamide succinyltransferase): methR_P1057.
- Enzyme N6-(dihydrolipoyl)lysine => Enzyme N6-(lipoyl)lysine. Enzyme N6-(dihydrolipoyl)lysine + NAD+ <=> Enzyme N6-(lipoyl)lysine + NADH + H+ (R07618, EC 1.8.1.4). Catalysed by dihydrolipoyl dehydrogenase: methR_P1056, methR_P2901.
- D-Lysine <=> 6-Amino-2-oxohexanoate. D-Lysine + 2-Oxo acid <=> 6-Amino-2-oxohexanoate + D-Amino acid (R02851, EC 2.6.1.21). Catalysed by D-alanine transaminase: methR_P2897.
